Organism: Pedobacter insulae. Proteins placed by automatic annotation (unreviewed entries).

Sub-pathway: glycine from L-serine
Step 1 of 1: glycine hydroxymethyltransferase (EC 2.1.2.1). Genes: glyA (SAMN04489864_101341, A0A1I2TDG3)
  (6R)-5,10-methylene-5,6,7,8-tetrahydrofolate + glycine + H2O = (6S)-5,6,7,8-tetrahydrofolate + L-serine [RHEA:15481]

Pathway: glycine biosynthesis (amino-acid biosynthesis) in Pedobacter insulae.
